Organism: Mycolicibacillus koreensis JCM 19956, genome GCF_010731835.1 (Actinomycetota); 7 of 16 orthologous groups of one pathway present.

- RpoA, DNA-directed RNA polymerase, alpha subunit/40 kD subunit (COG0202): G6N11_RS11190 (WP_069391056.1, 347 aa)
- RpoB, DNA-directed RNA polymerase, beta subunit/140 kD subunit (COG0085): G6N11_RS11600 (WP_085301960.1, 1172 aa)
- RpoC, DNA-directed RNA polymerase, beta' subunit/160 kD subunit (COG0086): G6N11_RS11595 (WP_069392803.1, 1316 aa)
- RpoD, DNA-directed RNA polymerase, sigma subunit (sigma70/sigma32) (COG0568): G6N11_RS07715 (WP_197747587.1, 476 aa), G6N11_RS07745 (WP_069392563.1, 323 aa)
- RpoE, DNA-directed RNA polymerase specialized sigma subunit, sigma24 family (COG1595): G6N11_RS00405 (WP_069392111.1, 226 aa), G6N11_RS01260 (WP_069393601.1, 326 aa), G6N11_RS03385 (WP_069390862.1, 184 aa), G6N11_RS10040 (WP_085302597.1, 231 aa), G6N11_RS10685 (WP_085304091.1, 303 aa), G6N11_RS10905 (WP_069391246.1, 190 aa), G6N11_RS19790 (WP_085305665.1, 303 aa)
- RpoZ, DNA-directed RNA polymerase, subunit K/omega (COG1758): G6N11_RS05360 (WP_069391948.1, 98 aa)
- FliA, DNA-directed RNA polymerase specialized sigma subunit (COG1191): G6N11_RS10505 (WP_109470032.1, 263 aa)
Not found in this genome: RpoE (COG3343), RpoEps (COG5503), RpoF (COG1460), RpoN (COG1508), RPB5 (COG2012), RPB7 (COG1095), RPB9 (COG1594), RPB11 (COG1761), RPC10 (COG1996)

Pathway or system: RNA polymerase.
